Gut microbiome atlas model msp_0201: Cysteine and methionine metabolism
Organism: Akkermansia sp. KLE1605 (metagenomic species pangenome msp_0201)
21 reactions.
The model file names no subsystems; reactions are grouped by the subsystem or pathway that their identifiers have in BiGG, VMH, KEGG or MetaCyc, so a group may be only a fragment of its pathway.

1. serine O-acetyltransferase, EC 2.3.1.30
   Acetyl-CoA + L-Serine => CoA + O-Acetyl-L-serine  (cytosol)

2. O3-Acetyl-L-serine acetate-lyase (adding hydrogen sulfide), EC 2.5.1.47, 2.5.1.65, 4.2.99.8
   H2S + O-Acetyl-L-serine => Acetate + H+ + L-Cysteine  (cytosol)

3. L-Cysteine L-homocysteine-lyase (deaminating), EC 4.1.99.1, 4.4.1.1, 4.4.1.8
   H2O + L-Cysteine => NH3 + Pyruvate + H2S  (cytosol)

4. L-Cystine Lysteine-lyase (deaminating), EC 4.4.1.1, 4.4.1.8
   H2O + L-Cystine <=> NH3 + Pyruvate + Thiocysteine  (cytosol)

5. O-Acetyl-L-homoserine acetate-lyase (adding methanethiol), EC 2.5.1.49, 4.2.99.8, 4.2.99.10
   H2S + O-Acetyl-L-homoserine => Acetate + H+ + Homocysteine  (cytosol)

6. S-Adenosyl-L-homocysteine hydrolase, EC 3.3.1.1
   Adenosine + Homocysteine => H2O + S-Adenosyl-homocysteine  (cytosol)

7. S-Adenosyl-L-homocysteine homocysteinylribohydrolase, EC 3.2.2.9
   H2O + S-Adenosyl-homocysteine <=> Adenine + S-Ribosylhomocysteine  (cytosol)

8. Methylthioadenosine methylthioribohydrolase, EC 3.2.2.16, 3.2.2.9
   H2O + 5-Methylthioadenosine <=> Adenine + 5-Methylthio-D-ribose  (cytosol)

9. 5-Methyltetrahydrofolate:L-homocysteine S-methyltransferase, EC 2.1.1.13, 2.1.1.14
   5-Methyltetrahydrofolate + Homocysteine => L-Methionine + Tetrahydrofolate  (cytosol)

10. ATP:L-methione S-adenosyltransferase, EC 2.5.1.6
   H2O + ATP + L-Methionine <=> Phosphate + PPi + S-Adenosyl-L-methionine  (cytosol)

11. S-Adenosyl-L-methionine:DNA (cytosine-5-)-methyltransferase, EC 2.1.1.37
   S-Adenosyl-L-methionine + DNA cytosine => S-Adenosyl-homocysteine + H+ + DNA 5-methylcytosine  (cytosol)

12. L-Cysteine:2-oxoglutarate aminotransferase, EC 2.6.1.3, 2.6.1.1
   2-Oxoglutarate + L-Cysteine <=> L-Glutamate + Mercaptopyruvate  (cytosol)

13. L-Cysteate:2-oxoglutarate aminotransferase, EC 2.6.1.1
   2-Oxoglutarate + L-Cysteate <=> L-Glutamate + 3-Sulfopyruvate  (cytosol)

14. 3-Sulfino-L-alanine:2-oxoglutarate aminotransferase, EC 2.6.1.1
   L-Glutamate + 3-Sulfinopyruvate => 2-Oxoglutarate + 3-Sulfinoalanine  (cytosol)

15. L-Serine hydro-lyase (deaminating), EC 4.3.1.17
   L-Serine <=> H2O + Dehydroalanine  (cytosol)

16. Acetyl-CoA:L-homoserine O-acetyltransferase, EC 2.3.1.31
   Acetyl-CoA + L-Homoserine => CoA + O-Acetyl-L-homoserine  (cytosol)

17. O-Acetyl-L-homoserine acetate-lyase (adding methanethiol), EC 2.5.1.49
   H2S2O3 + O-Acetyl-L-homoserine + trdrd => Acetate + Sulfite + Homocysteine + trdox  (cytosol)

18. Succinyl-CoA:L-homoserine O-succinyltransferase, EC 2.3.1.46
   Succinyl-CoA + L-Homoserine => CoA + O-Succinyl-L-homoserine  (cytosol)

19. S-Adenosylmethioninamine:putrescine 3-aminopropyltransferase, EC 2.5.1.16
   Putrescine + S-Adenosylmethioninamine => H+ + 5-Methylthioadenosine + Spermidine  (cytosol)

20. S-Adenosylmethioninamine:putrescine 3-aminopropyltransferase, EC 2.5.1.16, 2.5.1.22
   Spermidine + S-Adenosylmethioninamine => H+ + 5-Methylthioadenosine + Spermine  (cytosol)

21. L-methionine:oxidized-thioredoxin S-oxidoreductase, EC 1.8.4.13, 1.8.4.14
   L-Methionine S-oxide + trdrd => H2O + L-Methionine + trdox  (cytosol)